Protein biosynthesis > organelle machinery > mitochondrial ribosome biogenesis > large ribosomal subunit proteome > component bL28m
Solanum lycopersicum, MapMan bin assignment (MapMan store resource 539)

Identifier: 17.6.1.2.25
Parent bin: Protein biosynthesis > organelle machinery > mitochondrial ribosome biogenesis > large ribosomal subunit proteome

Genes assigned to this bin (2):
- LOC101264655 (54S ribosomal protein L24, mitochondrial-like)
- Solyc10g038060
